Tetrahydrofolate interconversion in Helicobacter ailurogastricus

Class: One-carbon metabolism. Proteins placed by automatic annotation (unreviewed entries).

Member: glycine hydroxymethyltransferase (EC 2.1.2.1). Genes: glyA (HAL011_14550, A0A0K2XD36)
  (6R)-5,10-methylene-5,6,7,8-tetrahydrofolate + glycine + H2O = (6S)-5,6,7,8-tetrahydrofolate + L-serine [RHEA:15481]
Member: methylenetetrahydrofolate dehydrogenase (NADP(+)) (EC 1.5.1.5); methenyltetrahydrofolate cyclohydrolase (EC 3.5.4.9). Genes: folD (HAL011_04880, A0A0K2X492)
  (6R)-5,10-methylene-5,6,7,8-tetrahydrofolate + NADP(+) = (6R)-5,10-methenyltetrahydrofolate + NADPH [RHEA:22812]
  (6R)-5,10-methenyltetrahydrofolate + H2O = (6R)-10-formyltetrahydrofolate + H(+) [RHEA:23700]
